A KEGG organism pathway
Organism: Chitinophaga oryzae (Prokaryotes > Bacteria > Bacteroidota > Chitinophaga)
Derived from the reference map by orthology, which does not show that the pathway is active here.

[Reaction sequence 1]
1. D-Fructose 6-phosphate <=> D-Mannose 6-phosphate. D-Mannose 6-phosphate <=> D-Fructose 6-phosphate (R00772, EC 5.3.1.8). Catalysed by mannose-6-phosphate isomerase: manA (HF329_08740); mannose-1-phosphate guanylyltransferase / mannose-6-phosphate isomerase: HF329_04485.
2. D-Mannose 6-phosphate <=> D-Mannose 1-phosphate (R01818, EC 5.4.2.8). Catalysed by phosphomannomutase: glmM (HF329_19665).
3. D-Mannose 1-phosphate <=> GDP-mannose. GTP + D-Mannose 1-phosphate <=> Diphosphate + GDP-mannose (R00885, EC 2.7.7.13). Catalysed by mannose-1-phosphate guanylyltransferase: HF329_25220; mannose-1-phosphate guanylyltransferase / mannose-6-phosphate isomerase: HF329_04485.

[Reaction sequence 2 (genes listed for only part of it)]
1. D-Fructose 6-phosphate => D-Glucosamine 6-phosphate. L-Glutamine + D-Fructose 6-phosphate <=> L-Glutamate + D-Glucosamine 6-phosphate (R00768, EC 2.6.1.16). Catalysed by glutamine---fructose-6-phosphate transaminase (isomerizing): glmS (HF329_32185).
2. D-Glucosamine 6-phosphate <=> alpha-D-Glucosamine 1-phosphate. Reaction R02060. No gene is listed for this step.
3. alpha-D-Glucosamine 1-phosphate => N-Acetyl-alpha-D-glucosamine 1-phosphate. Reaction R05332. No gene is listed for this step.
4. N-Acetyl-alpha-D-glucosamine 1-phosphate => UDP-N-acetyl-alpha-D-glucosamine. Reaction R00416. No gene is listed for this step.
5. UDP-N-acetyl-alpha-D-glucosamine => UDP-N-acetyl-3-(1-carboxyvinyl)-D-glucosamine. Phosphoenolpyruvate + UDP-N-acetyl-alpha-D-glucosamine <=> UDP-N-acetyl-3-(1-carboxyvinyl)-D-glucosamine + Orthophosphate (R00660, EC 2.5.1.7). Catalysed by UDP-N-acetylglucosamine 1-carboxyvinyltransferase: murA (HF329_23985).
6. UDP-N-acetyl-3-(1-carboxyvinyl)-D-glucosamine => UDP-N-acetylmuramate. UDP-N-acetylmuramate + NAD+ <=> UDP-N-acetyl-3-(1-carboxyvinyl)-D-glucosamine + NADH + H+ (R03191, EC 1.3.1.98). Catalysed by UDP-N-acetylmuramate dehydrogenase: murB (HF329_31570). Alternatively: UDP-N-acetylmuramate + NADP+ <=> UDP-N-acetyl-3-(1-carboxyvinyl)-D-glucosamine + NADPH + H+ (R03192, EC 1.3.1.98). Catalysed by UDP-N-acetylmuramate dehydrogenase: murB.

[Reaction sequence 3 (genes listed for only part of it)]
1. alpha-D-Glucose => alpha-D-Glucose 6-phosphate. ATP + alpha-D-Glucose <=> ADP + alpha-D-Glucose 6-phosphate (R01786, EC 2.7.1.2). Catalysed by glucokinase: glk (HF329_08840); glucokinase: HF329_00260, HF329_31645.
2. alpha-D-Glucose 6-phosphate <=> D-Glucose 1-phosphate. D-Glucose 1-phosphate <=> alpha-D-Glucose 6-phosphate (R00959, EC 5.4.2.2). Catalysed by phosphoglucomutase: HF329_01125.
3. D-Glucose 1-phosphate <=> UDP-glucose. Reaction R00289. No gene is listed for this step.

[Further reactions]
  1,6-Anhydro-N-acetyl-beta-muramate => N-Acetylmuramic acid 6-phosphate. ATP + 1,6-Anhydro-N-acetyl-beta-muramate + H2O <=> ADP + N-Acetylmuramic acid 6-phosphate (R12755, EC 2.7.1.170). Catalysed by anhydro-N-acetylmuramic acid kinase: HF329_22965.
  UDP-glucose => UDP-glucuronate. UDP-glucose + H2O + 2 NAD+ <=> UDP-glucuronate + 2 NADH + 2 H+ (R00286, EC 1.1.1.22). Catalysed by UDPglucose 6-dehydrogenase: HF329_04475, HF329_21550.
  alpha-D-Galactose => alpha-D-Galactose 1-phosphate. ATP + alpha-D-Galactose <=> ADP + alpha-D-Galactose 1-phosphate (R01092, EC 2.7.1.6). Catalysed by galactokinase: galK (HF329_31665).
  UDP-glucose <=> UDP-alpha-D-galactose (R00291, EC 5.1.3.2). Catalysed by UDP-glucose 4-epimerase: HF329_07405, galE (HF329_28250).
  D-Glucosamine 6-phosphate => D-Fructose 6-phosphate. D-Glucosamine 6-phosphate + H2O <=> D-Fructose 6-phosphate + Ammonia (R00765, EC 3.5.99.6). Catalysed by glucosamine-6-phosphate deaminase: HF329_05860, nagB (HF329_31615).
  UDP-N-acetyl-alpha-D-glucosamine <=> UDP-N-acetyl-D-galactosamine (R00418, EC 5.1.3.7). Catalysed by UDP-N-acetylglucosamine/UDP-N-acetyl-alpha-D-glucosaminouronate 4-epimerase: HF329_14015.
  UDP-N-acetyl-alpha-D-glucosamine <=> UDP-N-acetyl-D-mannosamine (R00420, EC 5.1.3.14). Catalysed by UDP-N-acetylglucosamine 2-epimerase (non-hydrolysing): wecB (HF329_14010).
  N-Acetyl-D-glucosamine <=> N-Acetyl-D-mannosamine (R01207, EC 5.1.3.8). Catalysed by N-acylglucosamine 2-epimerase: HF329_22505.
  N-Acetyl-D-glucosamine 6-phosphate => D-Glucosamine 6-phosphate. N-Acetyl-D-glucosamine 6-phosphate + H2O <=> D-Glucosamine 6-phosphate + Acetate (R02059, EC 3.5.1.25). Catalysed by N-acetylglucosamine-6-phosphate deacetylase: nagA (HF329_03255), nagA (HF329_10870), nagA (HF329_23920).
  Chitobiose => N-Acetyl-D-glucosamine. Chitobiose + H2O <=> 2 N-Acetyl-D-glucosamine (R00022, EC 3.2.1.52). Catalysed by hexosaminidase: HF329_00465, HF329_04115, HF329_07205, HF329_09690, HF329_14635, HF329_21735, HF329_29790, HF329_31620, HF329_33015.
  N-Acetylmuramic acid 6-phosphate <=> N-Acetyl-D-glucosamine 6-phosphate. (R)-Lactate + N-Acetyl-D-glucosamine 6-phosphate <=> N-Acetylmuramic acid 6-phosphate + H2O (R08555, EC 4.2.1.126). Catalysed by N-acetylmuramic acid 6-phosphate etherase: murQ (HF329_19110).
  alpha-D-Glucose 6-phosphate <=> beta-D-Fructose 6-phosphate (R02740, EC 5.3.1.9). Catalysed by glucose-6-phosphate isomerase: pgi (HF329_07825).
  alpha-D-Glucose 6-phosphate <=> D-Fructose 6-phosphate (R13199, EC 5.3.1.9). Catalysed by glucose-6-phosphate isomerase: pgi.
  D-Glucose 1-phosphate <=> ADP-glucose. ATP + D-Glucose 1-phosphate <=> Diphosphate + ADP-glucose (R00948, EC 2.7.7.27). Catalysed by glucose-1-phosphate adenylyltransferase: HF329_13870.
  1,4-beta-D-Xylan => D-Xylose. D-Xylose + 1,4-beta-D-Xylan <=> 1,4-beta-D-Xylan + H2O (R01433, EC 3.2.1.37). Catalysed by xylan 1,4-beta-xylosidase: HF329_11560.
  Arabinan => L-Arabinose. Arabinan + H2O <=> Arabinan + L-Arabinose (R01762, EC 3.2.1.55). Catalysed by alpha-L-arabinofuranosidase: HF329_11550.
  GDP-L-fucose <=> GDP-4-dehydro-6-deoxy-D-mannose. GDP-L-fucose + NADP+ <=> GDP-4-dehydro-6-deoxy-D-mannose + NADPH + H+ (R05692, EC 1.1.1.271). Catalysed by GDP-L-fucose synthase: HF329_04480, HF329_23525.
  D-Fructose => D-Fructose 6-phosphate. ATP + D-Fructose <=> ADP + D-Fructose 6-phosphate (R00760, EC 2.7.1.4). Catalysed by fructokinase: HF329_18080.

[Other genes on the map]
  HF329_09660: dihydrodipicolinate synthase family protein [K01639; EC 4.1.3.3]
  HF329_21545: DegT/DnrJ/EryC1/StrS family aminotransferase [K13017; EC 2.6.1.98]
  HF329_14020: nucleotide sugar dehydrogenase [K02474; EC 1.1.1.136, 1.1.1.-]
  pseB (HF329_23635): UDP-N-acetylglucosamine 4,6-dehydratase (inverting) [K15894; EC 4.2.1.115]
  pseF (HF329_23625): pseudaminic acid cytidylyltransferase [K15899; EC 2.7.7.81]
  gmd (HF329_04470): GDP-mannose 4,6-dehydratase [K01711; EC 4.2.1.47]
  gmd (HF329_23530): GDP-mannose 4,6-dehydratase [K01711; EC 4.2.1.47]

[Compounds on the reference map, across all species]
UDP-glucose; D-Glucose; UDP-N-acetyl-alpha-D-glucosamine; UDP-alpha-D-galactose; D-Fructose 6-phosphate; D-Fructose; GDP-mannose; D-Glucose 1-phosphate; CMP-N-acetylneuraminate; N-Acetyl-D-glucosamine; D-Mannose; UDP-glucuronate; D-Xylose; UDP-D-xylose; D-Glucuronate; UDP-N-acetyl-D-galactosamine; D-Arabinose; L-Arabinose; alpha-D-Glucose; N-Acetylneuraminate; D-Mannose 6-phosphate; GDP-L-fucose; D-Glucosamine; D-Galacturonate; D-Glucosamine 6-phosphate; N-Acetyl-D-glucosamine 6-phosphate; GDP-glucose; alpha-D-Galactose 1-phosphate; Chitin; ADP-glucose; CDP-glucose; UDP-D-galacturonate; D-Mannose 1-phosphate; N-Acetyl-D-mannosamine; alpha-D-Glucose 6-phosphate; Pectin; Chitosan; UDP-L-arabinose; GDP-D-mannuronate; alpha-D-Galactose; Ferricytochrome b5; Ferrocytochrome b5; L-Fucose; UDP-N-acetylmuramate; N-Acetyl-D-galactosamine; UDP-N-acetyl-D-mannosamine; CDP-4-dehydro-6-deoxy-D-glucose; GDP-4-dehydro-6-deoxy-D-mannose; UDP-apiose; Chitobiose; CDP-abequose; UDP-L-rhamnose; GDP-L-galactose; 1,4-beta-D-Xylan; Arabinan; N-Acetylmuramate; GDP-6-deoxy-D-talose; L-Fucose 1-phosphate; GDP-6-deoxy-D-mannose; N-Glycoloyl-neuraminate; CDP-3,6-dideoxy-D-glucose; CDP-3,6-dideoxy-D-mannose; CMP-N-glycoloylneuraminate; UDP-alpha-D-galactofuranose; beta-L-Arabinose 1-phosphate; 1-Phospho-alpha-D-galacturonate; UDP-4-dehydro-6-deoxy-D-glucose; N-Acetyl-D-mannosamine 6-phosphate; CDP-4-dehydro-3,6-dideoxy-D-glucose; N-Acetyl-alpha-D-glucosamine 1-phosphate; UDP-N-acetyl-2-amino-2-deoxy-D-glucuronate; UDP-2-acetamido-4-dehydro-2,6-dideoxyglucose; UDP-2-acetamido-4-amino-2,4,6-trideoxy-alpha-D-glucose; UDP-N-acetyl-3-(1-carboxyvinyl)-D-glucosamine; D-Glucuronate 1-phosphate; D-Glucosaminide; alpha-D-Glucosamine 1-phosphate; UDP-N-acetyl-D-mannosaminouronate; N-Acetylneuraminate 9-phosphate; D-Galactosamine 6-phosphate; UDP-6-sulfoquinovose; UDP-N-acetyl-D-galactosaminuronic acid; GDP-L-gulose; UDP-L-Ara4N; UDP-L-Ara4FN; UDP-L-Ara4O; Undecaprenyl phosphate alpha-L-Ara4FN; Undecaprenyl phosphate alpha-L-Ara4N; alpha-D-Arabinopyranose 1-phosphate; N-Acetylmuramic acid 6-phosphate; GDP-D-arabinopyranose; CDP-4-dehydro-3,6-dideoxy-D-glucose epimer; CDP-ascarylose; UDP-4-keto-rhamnose; N-Acetyl-alpha-D-galactosamine 1-phosphate; UDP-L-arabinofuranose; UDP-2,3-diacetamido-2,3-dideoxy-alpha-D-glucuronate; UDP-2,3-diacetamido-2,3-dideoxy-alpha-D-mannuronate; 1,6-Anhydro-N-acetyl-beta-muramate; UDP-2-acetamido-2,6-dideoxy-beta-L-arabino-hexos-4-ulose; UDP-4-amino-4,6-dideoxy-N-acetyl-beta-L-altrosamine; UDP-2,4-bis(acetamido)-2,4,6-trideoxy-beta-L-altropyranose; 2,4-Bis(acetamido)-2,4,6-trideoxy-beta-L-altropyranose; Pseudaminic acid; CMP-pseudaminic acid; UDP-N,N'-diacetylbacillosamine; UDP-2-acetamido-3-amino-2,3-dideoxy-alpha-D-glucuronate; UDP-2-acetamido-2-deoxy-alpha-D-ribo-hex-3-uluronate; N,N'-Diacetyllegionaminate; CMP-N,N'-diacetyllegionaminate; 2,4-Diacetamido-2,4,6-trideoxy-D-mannopyranose; GDP-4-amino-4,6-dideoxy-alpha-D-mannose; GDP-4-acetamido-4,6-dideoxy-alpha-D-mannose; 3-Deoxy-D-glycero-D-galacto-non-2-ulopyranosonate; N-Acetylmuramic acid alpha-1-phosphate; 3-Deoxy-D-glycero-D-galacto-non-2-ulopyranosonate 9-phosphate; CMP-3-deoxy-D-glycero-D-galacto-non-2-ulopyranosonate; alpha-D-Galactosamine 1-phosphate

This pathway is Amino sugar and nucleotide sugar metabolism - Chitinophaga oryzae.
KEGG pathway coy00520
Class: Metabolism > Carbohydrate metabolism

[Modules complete in this genome]
  GDP-Man biosynthesis, Fru-6P => GDP-Man (M01000)

[Related pathways]
  Glycolysis / Gluconeogenesis; Pentose and glucuronate interconversions; Fructose and mannose metabolism; Galactose metabolism; Ascorbate and aldarate metabolism; Starch and sucrose metabolism; Polyketide sugar unit biosynthesis; Acarbose and validamycin biosynthesis; Lipopolysaccharide biosynthesis; Peptidoglycan biosynthesis
